Glycogen biosynthesis in Streptomyces botrytidirepellens

Class: Glycan biosynthesis. Proteins placed by automatic annotation (unreviewed entries).

Member: maltokinase (EC 2.7.1.175). Genes: EEJ42_31900 (A0A3M8V608)
  D-maltose + ATP = alpha-maltose 1-phosphate + ADP + H(+) [RHEA:31915]
Other members. Genes: glgB (EEJ42_35245, A0A3M8U9T7)
